Asparagine biosynthesis in Victivallales bacterium CCUG 44730

Genome GCA_002998355.1 (Other_Bacteria); 1 of 2 orthologous groups present.

- AsnB, Asparagine synthetase B (glutamine-hydrolyzing) (COG0367; EC 6.3.5.4): C5Q97_08390 (AVM44729.1, 641 aa)
Not found in this genome: AsnA (COG2502)
